Protein lipoylation via endogenous pathway in Afipia massiliensis

Class: Protein modification. Proteins placed by automatic annotation (unreviewed entries).

Sub-pathway: protein N(6)-(lipoyl)lysine from octanoyl-[acyl-carrier-protein]
Step 1 of 2: lipoyl(octanoyl) transferase (EC 2.3.1.181). Genes: lipB (YH63_015885, A0A4U6BT33)
  octanoyl-[ACP] + L-lysyl-[protein] = N(6)-octanoyl-L-lysyl-[protein] + holo-[ACP] + H(+) [RHEA:17665]
Step 2 of 2: lipoyl synthase (EC 2.8.1.8). Genes: lipA (YH63_018520, A0A4U6BU89)
  [[Fe-S] cluster scaffold protein carrying a second [4Fe-4S](2+) cluster] + N(6)-octanoyl-L-lysyl-[protein] + 2 oxidized [2Fe-2S]-[ferredoxin] + 2 S-adenosyl-L-methionine + 4 H(+) = [[Fe-S] cluster scaffold protein] + N(6)-[(R)-dihydrolipoyl]-L-lysyl-[protein] + 4 Fe(3+) + 2 hydrogen sulfide + 2 5'-deoxyadenosine + 2 L-methionine + 2 reduced [2Fe-2S]-[ferredoxin] [RHEA:16585]
